Organism: Polaribacter aquimarinus. Proteins placed by automatic annotation (unreviewed entries).

Sub-pathway: AMP from IMP
Step 1 of 2: adenylosuccinate synthase (EC 6.3.4.4). Genes: purA (DIS07_07470, A0A2U2J9T4)
  IMP + L-aspartate + GTP = N(6)-(1,2-dicarboxyethyl)-AMP + GDP + phosphate + 2 H(+) [RHEA:15753]
Step 2 of 2: adenylosuccinate lyase (EC 4.3.2.2). Genes: DIS07_09875 (A0A2U2J8V5)
  N(6)-(1,2-dicarboxyethyl)-AMP = fumarate + AMP [RHEA:16853]
  (2S)-2-[5-amino-1-(5-phospho-beta-D-ribosyl)imidazole-4-carboxamido]succinate = 5-amino-1-(5-phospho-beta-D-ribosyl)imidazole-4-carboxamide + fumarate [RHEA:23920]

Pathway: AMP biosynthesis via de novo pathway (purine metabolism) in Polaribacter aquimarinus.
